# major CHO metabolism > synthesis > sucrose

Organism: Chlamydomonas reinhardtii
Source: MapMan bin assignment (MapMan 3, JGI v5.5)

major CHO metabolism > synthesis > sucrose > SPP (4):
- CHLRE_06g283400v5 (uncharacterized protein)
- CHLRE_07g348200v5 (uncharacterized protein)
- CHLRE_09g391578v5 (uncharacterized protein)
- CHLRE_36g759647v5 (uncharacterized protein)

major CHO metabolism > synthesis > sucrose > SPS (1):
CHLRE_12g524000v5

Identifier: 2.1.1
Parent bin: major CHO metabolism > synthesis
Child terms with annotated genes: major CHO metabolism > synthesis > sucrose > SPP (4); major CHO metabolism > synthesis > sucrose > SPS (1)
